A KEGG organism pathway
Organism: Peptostreptococcus anaerobius (Prokaryotes > Bacteria > Clostridia > Peptostreptococcus)
Genes are placed on KEGG's reference pathway by orthology. The organism may not use every step.
Only part of this genome's gene assignments is listed here.

## Reactions
(S)-Methylmalonate semialdehyde => Methylmalonate. (S)-Methylmalonate semialdehyde + NAD+ + H2O <=> Methylmalonate + NADH + H+ (R03869, EC 1.2.1.3). Catalysed by aldehyde dehydrogenase (NAD+): M1L67_06895.

Name of this pathway: Valine, leucine and isoleucine degradation - Peptostreptococcus anaerobius
KEGG pathway panb00280
Class: Metabolism > Amino acid metabolism
